# 29686.t000037 targets

Organism: Ricinus communis
Source: PlantRegMap
Method: promoter scan with the factor's binding motif, no further support

Genes with the motif in their promoter (136):
27383.t000001, 27472.t000001, 27472.t000002, 27749.t000001, 27758.t000012, 27859.t000003, 27936.t000003, 27985.t000012, 28006.t000001, 28049.t000010, 28108.t000001, 28152.t000017, 28226.t000038, 28345.t000002, 28448.t000007, 28489.t000003, 28842.t000014, 29083.t000001, 29118.t000002, 29269.t000003, 29428.t000011, 29447.t000001, 29462.t000003, 29482.t000001, 29576.t000006,
29588.t000018, 29609.t000022, 29620.t000029, 29623.t000001, 29627.t000004, 29630.t000020, 29634.t000010, 29634.t000016, 29647.t000017, 29648.t000015, 29648.t000018, 29652.t000001, 29656.t000029, 29657.t000014, 29660.t000020, 29676.t000080, 29679.t000008, 29681.t000077, 29688.t000010, 29691.t000006, 29701.t000019, 29701.t000022, 29703.t000086, 29719.t000009, 29726.t000026,
29729.t000093, 29729.t000126, 29729.t000127, 29737.t000016, 29742.t000033, 29751.t000033, 29764.t000003, 29788.t000012, 29790.t000007, 29806.t000008, 29827.t000010, 29827.t000119, 29827.t000122, 29827.t000123, 29836.t000008, 29844.t000135, 29844.t000136, 29848.t000183, 29851.t000030, 29852.t000042, 29864.t000050, 29889.t000188, 29907.t000006, 29908.t000138, 29912.t000086,
29912.t000139, 29912.t000233, 29917.t000078, 29927.t000001, 29927.t000016, 29929.t000043, 29933.t000038, 29941.t000005, 29953.t000022, 29968.t000011, 29973.t000009, 29983.t000014, 29990.t000007, 30005.t000039, 30005.t000066, 30006.t000005, 30014.t000009, 30026.t000032, 30028.t000012, 30040.t000007, 30041.t000009, 30065.t000003, 30065.t000004, 30068.t000059, 30076.t000058,
30110.t000001, 30128.t000203, 30128.t000357, 30131.t000184, 30146.t000067, 30147.t000073, 30147.t000187, 30150.t000014, 30154.t000011, 30168.t000004, 30169.t000113, 30169.t000130, 30169.t000198, 30170.t000175, 30171.t000006, 30174.t000059, 30174.t000341, 30174.t000420, 30174.t000428, 30178.t000041, 30186.t000017, 30190.t000067, 30190.t000119, 30190.t000156, 30190.t000372,
30190.t000383, 30190.t000443, 30226.t000005, 30409.t000001, 31268.t000001, 31547.t000001, 32085.t000001, 46574.t000003, 49792.t000002, 52455.t000002, 55072.t000001
